A KEGG organism pathway
Organism: Lachnoanaerobaculum gingivalis (Prokaryotes > Bacteria > Clostridia > Lachnoanaerobaculum)
Derived from the reference map by orthology, which does not show that the pathway is active here.

Reaction sequence 1:
Step 1: D-Fructose 6-phosphate => D-Glucosamine 6-phosphate. L-Glutamine + D-Fructose 6-phosphate <=> L-Glutamate + D-Glucosamine 6-phosphate (R00768, EC 2.6.1.16). Catalysed by glutamine---fructose-6-phosphate transaminase (isomerizing): glmS (QJR73_09070).
Step 2: D-Glucosamine 6-phosphate <=> alpha-D-Glucosamine 1-phosphate. alpha-D-Glucosamine 1-phosphate <=> D-Glucosamine 6-phosphate (R02060, EC 5.4.2.10). Catalysed by phosphoglucosamine mutase: glmM (QJR73_00405).
Step 3: alpha-D-Glucosamine 1-phosphate => N-Acetyl-alpha-D-glucosamine 1-phosphate. Acetyl-CoA + alpha-D-Glucosamine 1-phosphate <=> CoA + N-Acetyl-alpha-D-glucosamine 1-phosphate (R05332, EC 2.3.1.157). Catalysed by bifunctional UDP-N-acetylglucosamine pyrophosphorylase / glucosamine-1-phosphate N-acetyltransferase: QJR73_05285.
Step 4: N-Acetyl-alpha-D-glucosamine 1-phosphate => UDP-N-acetyl-alpha-D-glucosamine. UTP + N-Acetyl-alpha-D-glucosamine 1-phosphate <=> Diphosphate + UDP-N-acetyl-alpha-D-glucosamine (R00416, EC 2.7.7.23). Catalysed by bifunctional UDP-N-acetylglucosamine pyrophosphorylase / glucosamine-1-phosphate N-acetyltransferase: QJR73_05285.
Step 5: UDP-N-acetyl-alpha-D-glucosamine => UDP-N-acetyl-3-(1-carboxyvinyl)-D-glucosamine. Phosphoenolpyruvate + UDP-N-acetyl-alpha-D-glucosamine <=> UDP-N-acetyl-3-(1-carboxyvinyl)-D-glucosamine + Orthophosphate (R00660, EC 2.5.1.7). Catalysed by UDP-N-acetylglucosamine 1-carboxyvinyltransferase: QJR73_03270.
Step 6: UDP-N-acetyl-3-(1-carboxyvinyl)-D-glucosamine => UDP-N-acetylmuramate. UDP-N-acetylmuramate + NAD+ <=> UDP-N-acetyl-3-(1-carboxyvinyl)-D-glucosamine + NADH + H+ (R03191, EC 1.3.1.98). Catalysed by UDP-N-acetylmuramate dehydrogenase: murB (QJR73_00560). Alternatively: UDP-N-acetylmuramate + NADP+ <=> UDP-N-acetyl-3-(1-carboxyvinyl)-D-glucosamine + NADPH + H+ (R03192, EC 1.3.1.98). Catalysed by UDP-N-acetylmuramate dehydrogenase: murB.

Reaction sequence 2:
Step 1: alpha-D-Galactose => alpha-D-Galactose 1-phosphate. ATP + alpha-D-Galactose <=> ADP + alpha-D-Galactose 1-phosphate (R01092, EC 2.7.1.6). Catalysed by galactokinase: QJR73_04530.
Step 2: alpha-D-Galactose 1-phosphate <=> UDP-alpha-D-galactose. UDP-glucose + alpha-D-Galactose 1-phosphate <=> D-Glucose 1-phosphate + UDP-alpha-D-galactose (R00955, EC 2.7.7.12). Catalysed by UDPglucose--hexose-1-phosphate uridylyltransferase: QJR73_13045.

Reaction sequence 3:
Step 1: UDP-glucose <=> UDP-alpha-D-galactose (R00291, EC 5.1.3.2). Catalysed by UDP-glucose 4-epimerase: QJR73_01615, galE (QJR73_06145).
Step 2: UDP-alpha-D-galactose <=> UDP-alpha-D-galactofuranose (R00505, EC 5.4.99.9). Catalysed by UDP-galactopyranose mutase: glf (QJR73_00305).

Reaction sequence 4 (genes listed for only part of it):
Step 1: alpha-D-Glucose => alpha-D-Glucose 6-phosphate. ATP + alpha-D-Glucose <=> ADP + alpha-D-Glucose 6-phosphate (R01786, EC 2.7.1.2). Catalysed by glucokinase: QJR73_14385.
Step 2: alpha-D-Glucose 6-phosphate <=> D-Glucose 1-phosphate. D-Glucose 1-phosphate <=> alpha-D-Glucose 6-phosphate (R00959, EC 5.4.2.2). Catalysed by phosphoglucomutase: QJR73_03735.
Step 3: D-Glucose 1-phosphate <=> UDP-glucose. Reaction R00289. No gene is listed for this step.

Further reactions:
* UDP-glucose => UDP-glucuronate. UDP-glucose + H2O + 2 NAD+ <=> UDP-glucuronate + 2 NADH + 2 H+ (R00286, EC 1.1.1.22). Catalysed by UDPglucose 6-dehydrogenase: QJR73_07855.
* D-Glucosamine 6-phosphate => D-Fructose 6-phosphate. D-Glucosamine 6-phosphate + H2O <=> D-Fructose 6-phosphate + Ammonia (R00765, EC 3.5.99.6). Catalysed by glucosamine-6-phosphate deaminase: nagB (QJR73_07055).
* N-Acetyl-D-mannosamine 6-phosphate <=> N-Acetyl-D-glucosamine 6-phosphate. N-Acetyl-D-glucosamine 6-phosphate <=> N-Acetyl-D-mannosamine 6-phosphate (R02087, EC 5.1.3.9). Catalysed by N-acylglucosamine-6-phosphate 2-epimerase: QJR73_02500.
* N-Acetyl-D-glucosamine 6-phosphate => D-Glucosamine 6-phosphate. N-Acetyl-D-glucosamine 6-phosphate + H2O <=> D-Glucosamine 6-phosphate + Acetate (R02059, EC 3.5.1.25). Catalysed by N-acetylglucosamine-6-phosphate deacetylase: nagA (QJR73_07050).
* N-Acetyl-D-glucosamine => N-Acetyl-D-glucosamine 6-phosphate. Protein N(pi)-phospho-L-histidine + N-Acetyl-D-glucosamine <=> Protein histidine + N-Acetyl-D-glucosamine 6-phosphate (R05199, EC 2.7.1.193). Catalysed by N-acetylglucosamine PTS system EIICBA or EIICB component: nagE (QJR73_11745).
* N-Acetylmuramic acid 6-phosphate <=> N-Acetyl-D-glucosamine 6-phosphate. (R)-Lactate + N-Acetyl-D-glucosamine 6-phosphate <=> N-Acetylmuramic acid 6-phosphate + H2O (R08555, EC 4.2.1.126). Catalysed by N-acetylmuramic acid 6-phosphate etherase: murQ (QJR73_07390).
* alpha-D-Glucose 6-phosphate <=> beta-D-Fructose 6-phosphate (R02740, EC 5.3.1.9). Catalysed by glucose-6-phosphate isomerase: QJR73_14365.
* alpha-D-Glucose 6-phosphate <=> D-Fructose 6-phosphate (R13199, EC 5.3.1.9). Catalysed by glucose-6-phosphate isomerase: QJR73_14365.
* D-Glucose 1-phosphate <=> ADP-glucose. ATP + D-Glucose 1-phosphate <=> Diphosphate + ADP-glucose (R00948, EC 2.7.7.27). Catalysed by glucose-1-phosphate adenylyltransferase: glgD (QJR73_07735), QJR73_07740.
* D-Glucose 1-phosphate <=> CDP-glucose. CTP + D-Glucose 1-phosphate <=> Diphosphate + CDP-glucose (R00956, EC 2.7.7.33). Catalysed by glucose-1-phosphate cytidylyltransferase: rfbF (QJR73_01710).
* UDP-L-arabinose <=> UDP-L-arabinofuranose (R09009, EC 5.4.99.9). Catalysed by UDP-galactopyranose mutase: glf.
* D-Fructose => D-Fructose 6-phosphate. ATP + D-Fructose <=> ADP + D-Fructose 6-phosphate (R00760, EC 2.7.1.4). Catalysed by fructokinase: QJR73_03690.

Other genes on the map:
* QJR73_11100: dihydrodipicolinate synthase family protein [K01639; EC 4.1.3.3]
* QJR73_01660: GDP-mannose 4,6-dehydratase [K01711, K15856; EC 4.2.1.47, 1.1.1.281]
* rfbG (QJR73_01715): CDP-glucose 4,6-dehydratase [K01709; EC 4.2.1.45]
* rfbH (QJR73_01720): lipopolysaccharide biosynthesis protein RfbH [K12452; EC 1.17.1.1]

Name of this pathway: Amino sugar and nucleotide sugar metabolism - Lachnoanaerobaculum gingivalis
KEGG pathway lgg00520
Class: Metabolism > Glycan biosynthesis and metabolism

Modules complete in this genome:
* UDP-Gal biosynthesis, Gal => UDP-Gal (M00554)
* UDP-GlcNAc biosynthesis, prokaryotes, Fru-6P => UDP-GlcNAc (M00909)
* UDP-MurNAc biosynthesis, Fru-6P => UDP-MurNAc (M00995)
* UDP-Galf biosynthesis, UDP-Glc => UDP-Galf (M01004)
